One subsystem of AGORA2 Bacteroides sp D2, a genome-scale metabolic model of Bacteroides sp D2, version 2.01: 109 reactions and 19 genes.

1. 1-tetradecanoyl-sn-glycerol 3-phosphate O-acyltransferase (n-C12:0), EC 2.3.1.51
   1-acyl-sn-glycerol 3-phosphate(2-) + Dodecanoyl-ACP (n-C12:0ACP) => acyl carrier protein + 1,2-didodecanoyl-sn-glycerol 3-phosphate  (cytosol)
   Genes: 556259.3.peg.1068 or 556259.3.peg.632

2. 2-methylbutanoyl-CoA[acyl-carrier-protein] transferase, EC 2.3.1.180
   2-methylbutanoyl-CoA(4-) + acyl carrier protein <=> 2-methylbutanoyl-ACP,2-methylbutyryl-ACP + Coenzyme A  (cytosol)
   Genes: 556259.3.peg.4731

3. 14-methyl-hexa-decanoyl-ACP[acyl-carrier-protein] transferase, EC 2.3.1.180
   14-methyl-hexa-decanoyl-ACP + Coenzyme A <=> acyl carrier protein + fa12coa,Anteiso-C17:0 CoA Anteisoheptadecanoyl-CoA  (cytosol)
   Genes: 556259.3.peg.4731

4. 12-methyl-tetra-decanoyl-ACP[acyl-carrier-protein] transferase, EC 2.3.1.180
   12-methyl-tetra-decanoyl-ACP + Coenzyme A <=> acyl carrier protein + fa4coa,Anteiso-C15:0 CoA Anteisopentadecanoyl-CoA  (cytosol)
   Genes: 556259.3.peg.4731

5. 2-methylpropionyl-CoA[acyl-carrier-protein] transferase, EC 2.3.1.180
   acyl carrier protein + isobutyryl-CoA(4-) <=> 2-methylpropionyl-ACP,isobutyryl-ACP + Coenzyme A  (cytosol)
   Genes: 556259.3.peg.4731

6. 14-methyl-pentadecanoyl-ACP[acyl-carrier-protein] transferase, EC 2.3.1.180
   14-methyl-pentadecanoyl-ACP + Coenzyme A <=> acyl carrier protein + fa6coa,Iso-C16:0 CoA Isohexadecanoyl-CoA  (cytosol)
   Genes: 556259.3.peg.4731

7. 15-methyl-hexa-decanoyl-ACP[acyl-carrier-protein] transferase, EC 2.3.1.180
   15-methyl-hexa-decanoyl-ACP + Coenzyme A <=> acyl carrier protein + fa11coa, Iso-C17:0 CoA Isoheptadecanoyl-CoA  (cytosol)
   Genes: 556259.3.peg.4731

8. 13-methyl-tetra-decanoyl-ACP[acyl-carrier-protein] transferase, EC 2.3.1.180
   13-methyl-tetra-decanoyl-ACP + Coenzyme A <=> acyl carrier protein + fa3coa,Iso-C15:0 CoA Isopentadecanoyl-CoA  (cytosol)
   Genes: 556259.3.peg.4731

9. 12-methyl-tridecanoyl-ACP[acyl-carrier-protein] transferase, EC 2.3.1.180
   12-methyl-tridecanoyl-ACP + Coenzyme A <=> acyl carrier protein + fa1coa,Iso-C14:0 CoA Isotetradecanoyl-CoA  (cytosol)
   Genes: 556259.3.peg.4731

10. 3-methylbutanoyl-CoA[acyl-carrier-protein] transferase, EC 2.3.1.180
   acyl carrier protein + Isovaleryl-CoA <=> 3-methylbutanoyl-ACP,isovaleryl-ACP + Coenzyme A  (cytosol)
   Genes: 556259.3.peg.4731

11. hexadecanoyl-ACP[acyl-carrier-protein] transferase, EC 2.3.1.180
   Coenzyme A + Palmitoyl-ACP (n-C16:0ACP) <=> acyl carrier protein + Palmitoyl-CoA (n-C16:0CoA)  (cytosol)
   Genes: 556259.3.peg.4731

12. stearyl-ACP[acyl-carrier-protein] transferase, EC 2.3.1.180
   Coenzyme A + Octadecanoyl-ACP (n-C18:0ACP) <=> acyl carrier protein + Stearoyl-CoA (n-C18:0CoA)  (cytosol)
   Genes: 556259.3.peg.4731

13. tetradecanoyl-ACP[acyl-carrier-protein] transferase, EC 2.3.1.180
   Coenzyme A + Myristoyl-ACP (n-C14:0ACP) <=> acyl carrier protein + Tetradecanoyl-CoA (n-C14:0CoA)  (cytosol)
   Genes: 556259.3.peg.4731

14. myristoyl-1-acylglycerol-3-phosphate O-acyltransferase, EC 2.3.1.51
   1-tetradecanoyl-sn-glycerol 3-phosphate + Tetradecanoyl-CoA (n-C14:0CoA) => Coenzyme A + 1,2-ditetradecanoyl-sn-glycerol 3-phosphate  (cytosol)
   Genes: 556259.3.peg.1068 or 556259.3.peg.632

15. CDP-diacylglycerol synthetase (n-C14:0), EC 2.7.7.41
   CTP + proton + 1,2-ditetradecanoyl-sn-glycerol 3-phosphate => CDP-1,2-ditetradecanoylglycerol + Diphosphate  (cytosol)
   Genes: 556259.3.peg.1067 or 556259.3.peg.1487

16. Phosphatidylglycerol synthase (n-C14:0), EC 2.7.8.5
   CDP-1,2-ditetradecanoylglycerol + Glycerol 3-phosphate => CMP + proton + Phosphatidylglycerophosphate (ditetradecanoyl, n-C14:0)  (cytosol)
   Genes: 556259.3.peg.1066 or 556259.3.peg.3372

17. phosphatidylglycerol phosphate phosphatase (n-C14:0), EC 3.1.3.27
   Water + Phosphatidylglycerophosphate (ditetradecanoyl, n-C14:0) => Phosphatidylglycerol (ditetradecanoyl, n-C14:0) + hydrogenphosphate  (cytosol)
   Genes: 556259.3.peg.3370

18. myristoyl-cardiolipin synthase, EC 2.7.8.-
   2 Phosphatidylglycerol (ditetradecanoyl, n-C14:0) <=> cardiolipin (tetratetradecanoyl, n-C14:0) + Glycerol  (cytosol)
   Genes: 556259.3.peg.1513 or 556259.3.peg.3772

19. palmitoyl-cardiolipin synthase, EC 2.7.8.-
   2 Phosphatidylglycerol (dihexadecanoyl, n-C16:0) <=> cardiolipin (tetrahexadecanoyl, n-C16:0) + Glycerol  (cytosol)
   Genes: 556259.3.peg.1513 or 556259.3.peg.3772

20. stearoyl-cardiolipin synthase, EC 2.7.8.-
   2 Phosphatidylglycerol (dioctadecanoyl, n-C18:0) <=> cardiolipin (tetraoctadecanoyl, n-C18:0) + Glycerol  (cytosol)
   Genes: 556259.3.peg.1513 or 556259.3.peg.3772

21. anteisopentadecanoyl-cardiolipin synthase, EC 2.7.8.-
   2 Phosphatidylglycerol (12-methyl-tetradecanoyl, anteiso-C15) <=> cardiolipin (12-methyl-tetradecanoyl, anteiso-C15) + Glycerol  (cytosol)
   Genes: 556259.3.peg.1513 or 556259.3.peg.3772

22. anteisoheptadecanoyl-cardiolipin synthase, EC 2.7.8.-
   2 Phosphatidylglycerol (14-methyl-hexadecanoyl, anteiso-C17) <=> cardiolipin (14-methyl-hexadecanoyl, anteiso-C17) + Glycerol  (cytosol)
   Genes: 556259.3.peg.1513 or 556259.3.peg.3772

23. isotetradecanoyl-cardiolipin synthase, EC 2.7.8.-
   2 Phosphatidylglycerol (12-methyltridecanoyl, iso-C14) <=> cardiolipin (12-methyl-tridecanoyl, iso-C14) + Glycerol  (cytosol)
   Genes: 556259.3.peg.1513 or 556259.3.peg.3772

24. isopentadecanoyl-cardiolipin synthase, EC 2.7.8.-
   2 Phosphatidylglycerol (13-methyltetradecanoyl, iso-C15) <=> cardiolipin (13-methyl-tetradecanoyl, iso-C15) + Glycerol  (cytosol)
   Genes: 556259.3.peg.1513 or 556259.3.peg.3772

25. isohexadecanoyl-cardiolipin synthase, EC 2.7.8.-
   2 Phosphatidylglycerol (14-methylpentadecanoyl, iso-C16) <=> cardiolipin (14-methyl-pentadecanoyl, iso-C16) + Glycerol  (cytosol)
   Genes: 556259.3.peg.1513 or 556259.3.peg.3772

26. isoheptadecanoyl-cardiolipin synthase, EC 2.7.8.-
   2 Phosphatidylglycerol (15-methyl-hexadecanoyl, iso-C17) <=> cardiolipin (15-methyl-hexadecanoyl, iso-C17) + Glycerol  (cytosol)
   Genes: 556259.3.peg.1513 or 556259.3.peg.3772

27. Phosphatidylserine syntase (n-C14:0), EC 2.7.8.8
   CDP-1,2-ditetradecanoylglycerol + L-serine => CMP + proton + phosphatidylserine (ditetradecanoyl, n-C14:0)  (cytosol)
   Genes: 556259.3.peg.3978

28. Phosphatidylserine decarboxylase (n-C14:0), EC 4.1.1.65
   proton + phosphatidylserine (ditetradecanoyl, n-C14:0) => Carbon dioxide + phosphatidylethanolamine (ditetradecanoyl, n-C14:0)  (cytosol)
   Genes: 556259.3.peg.3977

29. stearoyl-1-acylglycerol-3-phosphate O-acyltransferase, EC 2.3.1.51
   1-octadecanoyl-sn-glycerol 3-phosphate + Stearoyl-CoA (n-C18:0CoA) => Coenzyme A + 1,2-dioctadecanoyl-sn-glycerol 3-phosphate  (cytosol)
   Genes: 556259.3.peg.1068 or 556259.3.peg.632

30. CDP-diacylglycerol synthetase (n-C18:0), EC 2.7.7.41
   CTP + proton + 1,2-dioctadecanoyl-sn-glycerol 3-phosphate => CDP-1,2-dioctadecanoylglycerol + Diphosphate  (cytosol)
   Genes: 556259.3.peg.1067 or 556259.3.peg.1487

31. Phosphatidylglycerol synthase (n-C18:0), EC 2.7.8.5
   CDP-1,2-dioctadecanoylglycerol + Glycerol 3-phosphate => CMP + proton + Phosphatidylglycerophosphate (dioctadecanoyl, n-C18:0)  (cytosol)
   Genes: 556259.3.peg.1066 or 556259.3.peg.3372

32. phosphatidylglycerol phosphate phosphatase (n-C18:0), EC 3.1.3.27
   Water + Phosphatidylglycerophosphate (dioctadecanoyl, n-C18:0) => Phosphatidylglycerol (dioctadecanoyl, n-C18:0) + hydrogenphosphate  (cytosol)
   Genes: 556259.3.peg.3370

33. Phosphatidylserine syntase (n-C18:0), EC 2.7.8.8
   CDP-1,2-dioctadecanoylglycerol + L-serine => CMP + proton + phosphatidylserine (dioctadecanoyl, n-C18:0)  (cytosol)
   Genes: 556259.3.peg.3978

34. Phosphatidylserine decarboxylase (n-C18:0), EC 4.1.1.65
   proton + phosphatidylserine (dioctadecanoyl, n-C18:0) => Carbon dioxide + phosphatidylethanolamine (dioctadecanoyl, n-C18:0)  (cytosol)
   Genes: 556259.3.peg.3977

35. palmitoyl-1-acylglycerol-3-phosphate O-acyltransferase, EC 2.3.1.51
   1-hexadecanoyl-sn-glycerol 3-phosphate + Palmitoyl-CoA (n-C16:0CoA) => Coenzyme A + 1,2-dihexadecanoyl-sn-glycerol 3-phosphate  (cytosol)
   Genes: 556259.3.peg.1068 or 556259.3.peg.632

36. CDP-diacylglycerol synthetase (n-C16:0), EC 2.7.7.41
   CTP + proton + 1,2-dihexadecanoyl-sn-glycerol 3-phosphate => CDP-1,2-dihexadecanoylglycerol + Diphosphate  (cytosol)
   Genes: 556259.3.peg.1067 or 556259.3.peg.1487

37. Phosphatidylglycerol synthase (n-C16:0), EC 2.7.8.5
   CDP-1,2-dihexadecanoylglycerol + Glycerol 3-phosphate => CMP + proton + Phosphatidylglycerophosphate (dihexadecanoyl, n-C16:0)  (cytosol)
   Genes: 556259.3.peg.1066 or 556259.3.peg.3372

38. phosphatidylglycerol phosphate phosphatase (n-C16:0), EC 3.1.3.27
   Water + Phosphatidylglycerophosphate (dihexadecanoyl, n-C16:0) => Phosphatidylglycerol (dihexadecanoyl, n-C16:0) + hydrogenphosphate  (cytosol)
   Genes: 556259.3.peg.3370

39. Phosphatidylserine syntase (n-C16:0), EC 2.7.8.8
   CDP-1,2-dihexadecanoylglycerol + L-serine => CMP + proton + phosphatidylserine (dihexadecanoyl, n-C16:0)  (cytosol)
   Genes: 556259.3.peg.3978

40. Phosphatidylserine decarboxylase (n-C16:0), EC 4.1.1.65
   proton + phosphatidylserine (dihexadecanoyl, n-C16:0) => Carbon dioxide + phosphatidylethanolamine (dihexadecanoyl, n-C16:0)  (cytosol)
   Genes: 556259.3.peg.3977

41. isotetradecanoyl-1-acylglycerol-3-phosphate O-acyltransferase, EC 2.3.1.51
   1-isotetradecanoyl-sn-glycerol 3-phosphate (12-methyl-tridecanoyl, iso-C14) + fa1coa,Iso-C14:0 CoA Isotetradecanoyl-CoA => Coenzyme A + proton + 1,2-diisotetradecanoyl-sn-glycerol 3-phosphate (12-methyl-tridecanoyl, iso-C14)  (cytosol)
   Genes: 556259.3.peg.1068 or 556259.3.peg.632

42. isotetradecanoyl-phosphatidate cytidylyltransferase, EC 2.7.7.41
   CTP + proton + 1,2-diisotetradecanoyl-sn-glycerol 3-phosphate (12-methyl-tridecanoyl, iso-C14) => CDP-1,2-diisotetradecanoylglycerol (12-methyl-tridecanoyl, iso-C14) + Diphosphate  (cytosol)
   Genes: 556259.3.peg.1067 or 556259.3.peg.1487

43. isotetradecanoyl-CDPdiacylglycerolsn-glycerol-3-phosphate 3-phosphatidyltransferase, EC 2.7.8.5
   CDP-1,2-diisotetradecanoylglycerol (12-methyl-tridecanoyl, iso-C14) + Glycerol 3-phosphate => CMP + proton + Phosphatidylglycerophosphate (12-methyltridecanoyl, iso-C14)  (cytosol)
   Genes: 556259.3.peg.1066 or 556259.3.peg.3372

44. isotetradecanoyl-Phosphatidylglycerophosphate phosphohydrolase, EC 3.1.3.27
   Water + Phosphatidylglycerophosphate (12-methyltridecanoyl, iso-C14) => Phosphatidylglycerol (12-methyltridecanoyl, iso-C14) + hydrogenphosphate  (cytosol)
   Genes: 556259.3.peg.3370

45. isotetradecanoyl-CDPdiacylglycerol-serine O-phosphatidyltransferase, EC 2.7.8.8
   CDP-1,2-diisotetradecanoylglycerol (12-methyl-tridecanoyl, iso-C14) + L-serine => CMP + proton + Phosphatidylserine (12-methyl-tridecanoyl, iso-C14)  (cytosol)
   Genes: 556259.3.peg.3978

46. isotetradecanoyl-phosphatidylserine decarboxylase, EC 4.1.1.65
   proton + Phosphatidylserine (12-methyl-tridecanoyl, iso-C14) => Carbon dioxide + Phosphatidylethanolamine (12-methyl-tridecanoyl, iso-C14)  (cytosol)
   Genes: 556259.3.peg.3977

47. isopentadecanoyl-1-acylglycerol-3-phosphate O-acyltransferase, EC 2.3.1.51
   1-isopentadecanoyl-sn-glycerol 3-phosphate (13-methyl-tetradecanoyl, iso-C15) + fa3coa,Iso-C15:0 CoA Isopentadecanoyl-CoA => Coenzyme A + proton + 1,2-diisopentadecanoyl-sn-glycerol 3-phosphate (13-methyl-tetradecanoyl, iso-C15)  (cytosol)
   Genes: 556259.3.peg.1068 or 556259.3.peg.632

48. isopentadecanoyl-phosphatidate cytidylyltransferase, EC 2.7.7.41
   CTP + proton + 1,2-diisopentadecanoyl-sn-glycerol 3-phosphate (13-methyl-tetradecanoyl, iso-C15) => CDP-1,2-diisopentadecanoylglycerol (13-methyl-tetradecanoyl, iso-C15) + Diphosphate  (cytosol)
   Genes: 556259.3.peg.1067 or 556259.3.peg.1487

49. isopentadecanoyl-CDPdiacylglycerolsn-glycerol-3-phosphate 3-phosphatidyltransferase, EC 2.7.8.5
   CDP-1,2-diisopentadecanoylglycerol (13-methyl-tetradecanoyl, iso-C15) + Glycerol 3-phosphate => CMP + proton + Phosphatidylglycerophosphate (13-methyltetradecanoyl, iso-C15)  (cytosol)
   Genes: 556259.3.peg.1066 or 556259.3.peg.3372

50. isopentadecanoyl-Phosphatidylglycerophosphate phosphohydrolase, EC 3.1.3.27
   Water + Phosphatidylglycerophosphate (13-methyltetradecanoyl, iso-C15) => Phosphatidylglycerol (13-methyltetradecanoyl, iso-C15) + hydrogenphosphate  (cytosol)
   Genes: 556259.3.peg.3370

51. isopentadecanoyl-CDPdiacylglycerol-serine O-phosphatidyltransferase, EC 2.7.8.8
   CDP-1,2-diisopentadecanoylglycerol (13-methyl-tetradecanoyl, iso-C15) + L-serine => CMP + proton + Phosphatidylserine (13-methyl-tetradecanoyl, iso-C15)  (cytosol)
   Genes: 556259.3.peg.3978

52. isopentadecanoyl-phosphatidylserine decarboxylase, EC 4.1.1.65
   proton + Phosphatidylserine (13-methyl-tetradecanoyl, iso-C15) => Carbon dioxide + Phosphatidylethanolamine (13-methyl-tetradecanoyl, iso-C15)  (cytosol)
   Genes: 556259.3.peg.3977

53. isoheptadecanoyl-1-acylglycerol-3-phosphate O-acyltransferase, EC 2.3.1.51
   1-isoheptadecanoyl-sn-glycerol 3-phosphate (15-methyl-hexadecanoyl, iso-C17) + fa11coa, Iso-C17:0 CoA Isoheptadecanoyl-CoA => Coenzyme A + 1,2-diisoheptadecanoyl-sn-glycerol 3-phosphate (15-methyl-hexadecanoyl, iso-C17)  (cytosol)
   Genes: 556259.3.peg.1068 or 556259.3.peg.632

54. isoheptadecanoyl-phosphatidate cytidylyltransferase, EC 2.7.7.41
   CTP + proton + 1,2-diisoheptadecanoyl-sn-glycerol 3-phosphate (15-methyl-hexadecanoyl, iso-C17) => CDP-1,2-diisoheptadecanoylglycerol (15-methyl-hexadecanoyl, iso-C17) + Diphosphate  (cytosol)
   Genes: 556259.3.peg.1067 or 556259.3.peg.1487

55. isoheptadecanoyl-CDPdiacylglycerolsn-glycerol-3-phosphate 3-phosphatidyltransferase, EC 2.7.8.5
   CDP-1,2-diisoheptadecanoylglycerol (15-methyl-hexadecanoyl, iso-C17) + Glycerol 3-phosphate => CMP + proton + Phosphatidylglycerophosphate (15-methyl-hexadecanoyl, iso-C17)  (cytosol)
   Genes: 556259.3.peg.1066 or 556259.3.peg.3372

56. isoheptadecanoyl-Phosphatidylglycerophosphate phosphohydrolase, EC 3.1.3.27
   Water + Phosphatidylglycerophosphate (15-methyl-hexadecanoyl, iso-C17) => Phosphatidylglycerol (15-methyl-hexadecanoyl, iso-C17) + hydrogenphosphate  (cytosol)
   Genes: 556259.3.peg.3370

57. isoheptadecanoyl-CDPdiacylglycerol-serine O-phosphatidyltransferase, EC 2.7.8.8
   CDP-1,2-diisoheptadecanoylglycerol (15-methyl-hexadecanoyl, iso-C17) + L-serine => CMP + proton + Phosphatidylserine (15-methyl-hexadecanoyl, iso-C17)  (cytosol)
   Genes: 556259.3.peg.3978

58. isoheptadecanoyl-phosphatidylserine decarboxylase, EC 4.1.1.65
   proton + Phosphatidylserine (15-methyl-hexadecanoyl, iso-C17) => Carbon dioxide + Phosphatidylethanolamine (15-methyl-hexadecanoyl, iso-C17)  (cytosol)
   Genes: 556259.3.peg.3977

59. isohexadecanoyl-1-acylglycerol-3-phosphate O-acyltransferase, EC 2.3.1.51
   1-isohexadecanoyl-sn-glycerol 3-phosphate (14-methyl-pentadecanoyl, iso-C16) + fa6coa,Iso-C16:0 CoA Isohexadecanoyl-CoA => Coenzyme A + proton + 1,2-diisohexadecanoyl-sn-glycerol 3-phosphate (14-methyl-pentadecanoyl, iso-C16)  (cytosol)
   Genes: 556259.3.peg.1068 or 556259.3.peg.632

60. isohexadecanoyl-phosphatidate cytidylyltransferase, EC 2.7.7.41
   CTP + proton + 1,2-diisohexadecanoyl-sn-glycerol 3-phosphate (14-methyl-pentadecanoyl, iso-C16) => CDP-1,2-diisohexadecanoylglycerol (14-methyl-pentadecanoyl, iso-C16) + Diphosphate  (cytosol)
   Genes: 556259.3.peg.1067 or 556259.3.peg.1487

61. isohexadecanoyl-CDPdiacylglycerolsn-glycerol-3-phosphate 3-phosphatidyltransferase, EC 2.7.8.5
   CDP-1,2-diisohexadecanoylglycerol (14-methyl-pentadecanoyl, iso-C16) + Glycerol 3-phosphate => CMP + proton + Phosphatidylglycerophosphate (14-methylpentadecanoyl, iso-C16)  (cytosol)
   Genes: 556259.3.peg.1066 or 556259.3.peg.3372

62. isohexadecanoyl-Phosphatidylglycerophosphate phosphohydrolase, EC 3.1.3.27
   Water + Phosphatidylglycerophosphate (14-methylpentadecanoyl, iso-C16) => Phosphatidylglycerol (14-methylpentadecanoyl, iso-C16) + hydrogenphosphate  (cytosol)
   Genes: 556259.3.peg.3370

63. isohexadecanoyl-CDPdiacylglycerol-serine O-phosphatidyltransferase, EC 2.7.8.8
   CDP-1,2-diisohexadecanoylglycerol (14-methyl-pentadecanoyl, iso-C16) + L-serine => CMP + proton + Phosphatidylserine (14-methyl-pentadecanoyl, iso-C16)  (cytosol)
   Genes: 556259.3.peg.3978

64. isohexadecanoyl-phosphatidylserine decarboxylase, EC 4.1.1.65
   proton + Phosphatidylserine (14-methyl-pentadecanoyl, iso-C16) => Carbon dioxide + Phosphatidylethanolamine (14-methyl-pentadecanoyl, iso-C16)  (cytosol)
   Genes: 556259.3.peg.3977

65. anteisopentadecanoyl-1-acylglycerol-3-phosphate O-acyltransferase, EC 2.3.1.51
   1-anteisopentadecanoyl-sn-glycerol 3-phosphate (12-methyl-tetradecanoyl, anteiso-C15) + fa4coa,Anteiso-C15:0 CoA Anteisopentadecanoyl-CoA => Coenzyme A + proton + 1,2-dianteisopentadecanoyl-sn-glycerol 3-phosphate (12-methyl-tetradecanoyl, anteiso-C15)  (cytosol)
   Genes: 556259.3.peg.1068 or 556259.3.peg.632

66. anteisopentadecanoyl-phosphatidate cytidylyltransferase, EC 2.7.7.41
   CTP + proton + 1,2-dianteisopentadecanoyl-sn-glycerol 3-phosphate (12-methyl-tetradecanoyl, anteiso-C15) => CDP-1,2-dianteisopentadecanoylglycerol (12-methyl-tetradecanoyl, anteiso-C15) + Diphosphate  (cytosol)
   Genes: 556259.3.peg.1067 or 556259.3.peg.1487

67. anteisopentadecanoyl-CDPdiacylglycerolsn-glycerol-3-phosphate 3-phosphatidyltransferase, EC 2.7.8.5
   CDP-1,2-dianteisopentadecanoylglycerol (12-methyl-tetradecanoyl, anteiso-C15) + Glycerol 3-phosphate => CMP + proton + Phosphatidylglycerophosphate (12-methyl-tetradecanoyl, anteiso-C15)  (cytosol)
   Genes: 556259.3.peg.1066 or 556259.3.peg.3372

68. anteisopentadecanoyl-Phosphatidylglycerophosphate phosphohydrolase, EC 3.1.3.27
   Water + Phosphatidylglycerophosphate (12-methyl-tetradecanoyl, anteiso-C15) => Phosphatidylglycerol (12-methyl-tetradecanoyl, anteiso-C15) + hydrogenphosphate  (cytosol)
   Genes: 556259.3.peg.3370

69. anteisopentadecanoyl-CDPdiacylglycerol-serine O-phosphatidyltransferase, EC 2.7.8.8
   CDP-1,2-dianteisopentadecanoylglycerol (12-methyl-tetradecanoyl, anteiso-C15) + L-serine => CMP + proton + Phosphatidylserine (12-methyl-tetradecanoyl, anteiso-C15)  (cytosol)
   Genes: 556259.3.peg.3978

70. anteisopentadecanoyl-phosphatidylserine decarboxylase, EC 4.1.1.65
   proton + Phosphatidylserine (12-methyl-tetradecanoyl, anteiso-C15) => Carbon dioxide + Phosphatidylethanolamine (12-methyl-tetradecanoyl, anteiso-C15)  (cytosol)
   Genes: 556259.3.peg.3977

71. anteisoheptadecanoyl-1-acylglycerol-3-phosphate O-acyltransferase, EC 2.3.1.51
   1-anteisoheptadecanoyl-sn-glycerol 3-phosphate (14-methyl-hexadecanoyl, anteiso-C17) + fa12coa,Anteiso-C17:0 CoA Anteisoheptadecanoyl-CoA => Coenzyme A + 1,2-dianteisoheptadecanoyl-sn-glycerol 3-phosphate (14-methyl-hexadecanoyl, anteiso-C17)  (cytosol)
   Genes: 556259.3.peg.1068 or 556259.3.peg.632

72. anteisoheptadecanoyl-phosphatidate cytidylyltransferase, EC 2.7.7.41
   CTP + proton + 1,2-dianteisoheptadecanoyl-sn-glycerol 3-phosphate (14-methyl-hexadecanoyl, anteiso-C17) => CDP-1,2-dianteisoheptadecanoylglycerol (14-methyl-hexadecanoyl, anteiso-C17) + Diphosphate  (cytosol)
   Genes: 556259.3.peg.1067 or 556259.3.peg.1487

73. anteisoheptadecanoyl-CDPdiacylglycerolsn-glycerol-3-phosphate 3-phosphatidyltransferase, EC 2.7.8.5
   CDP-1,2-dianteisoheptadecanoylglycerol (14-methyl-hexadecanoyl, anteiso-C17) + Glycerol 3-phosphate => CMP + proton + Phosphatidylglycerophosphate (14-methyl-hexadecanoyl, anteiso-C17)  (cytosol)
   Genes: 556259.3.peg.1066 or 556259.3.peg.3372

74. anteisoheptadecanoyl-Phosphatidylglycerophosphate phosphohydrolase, EC 3.1.3.27
   Water + Phosphatidylglycerophosphate (14-methyl-hexadecanoyl, anteiso-C17) => Phosphatidylglycerol (14-methyl-hexadecanoyl, anteiso-C17) + hydrogenphosphate  (cytosol)
   Genes: 556259.3.peg.3370

75. anteisoheptadecanoyl-CDPdiacylglycerol-serine O-phosphatidyltransferase, EC 2.7.8.8
   CDP-1,2-dianteisoheptadecanoylglycerol (14-methyl-hexadecanoyl, anteiso-C17) + L-serine => CMP + proton + Phosphatidylserine (14-methyl-hexadecanoyl, anteiso-C17)  (cytosol)
   Genes: 556259.3.peg.3978

76. anteisoheptadecanoyl-phosphatidylserine decarboxylase, EC 4.1.1.65
   proton + Phosphatidylserine (14-methyl-hexadecanoyl, anteiso-C17) => Carbon dioxide + Phosphatidylethanolamine (14-methyl-hexadecanoyl, anteiso-C17)  (cytosol)
   Genes: 556259.3.peg.3977

77. CDP-diacylglycerol synthetase (n-C12:0), EC 2.7.7.41
   CTP + proton + 1,2-didodecanoyl-sn-glycerol 3-phosphate => CDP-1,2-didodecanoylglycerol + Diphosphate  (cytosol)
   Genes: 556259.3.peg.1067 or 556259.3.peg.1487

78. Phosphatidylglycerol synthase (n-C12:0), EC 2.7.8.5
   CDP-1,2-didodecanoylglycerol + Glycerol 3-phosphate => CMP + proton + Phosphatidylglycerophosphate (didodecanoyl, n-C12:0)  (cytosol)
   Genes: 556259.3.peg.1066 or 556259.3.peg.3372

79. phosphatidylglycerol phosphate phosphatase (n-C14:0), EC 3.1.3.27
   Water + Phosphatidylglycerophosphate (didodecanoyl, n-C12:0) => Phosphatidylglycerol (didodecanoyl, n-C12:0) + hydrogenphosphate  (cytosol)
   Genes: 556259.3.peg.3370

80. Phosphatidylserine syntase (n-C12:0), EC 2.7.8.8
   CDP-1,2-didodecanoylglycerol + L-serine => CMP + proton + phosphatidylserine (didodecanoyl, n-C12:0)  (cytosol)
   Genes: 556259.3.peg.3978

81. Phosphatidylserine decarboxylase (n-C12:0), EC 4.1.1.65
   proton + phosphatidylserine (didodecanoyl, n-C12:0) => Carbon dioxide + phosphatidylethanolamine (didodecanoyl, n-C12:0)  (cytosol)
   Genes: 556259.3.peg.3977

82. 1-tetradecanoyl-sn-glycerol 3-phosphate O-acyltransferase (n-C14:0), EC 2.3.1.51
   1-tetradecanoyl-sn-glycerol 3-phosphate + Myristoyl-ACP (n-C14:0ACP) => acyl carrier protein + 1,2-ditetradecanoyl-sn-glycerol 3-phosphate  (cytosol)
   Genes: 556259.3.peg.1068 or 556259.3.peg.632

83. 1-tetradec-7-enoyl-sn-glycerol 3-phosphate O-acyltransferase (n-C14:1), EC 2.3.1.51
   1-tetradec-7-enoyl-sn-glycerol 3-phosphate + cis-tetradec-7-enoyl-[acyl-carrier protein] (n-C14:1) => acyl carrier protein + 1,2-ditetradec-7-enoyl-sn-glycerol 3-phosphate  (cytosol)
   Genes: 556259.3.peg.1068 or 556259.3.peg.632

84. CDP-diacylglycerol synthetase (n-C14:1), EC 2.7.7.41
   CTP + proton + 1,2-ditetradec-7-enoyl-sn-glycerol 3-phosphate => CDP-1,2-ditetradec-7-enoylglycerol + Diphosphate  (cytosol)
   Genes: 556259.3.peg.1067 or 556259.3.peg.1487

85. Phosphatidylglycerol synthase (n-C14:1), EC 2.7.8.5
   CDP-1,2-ditetradec-7-enoylglycerol + Glycerol 3-phosphate => CMP + proton + Phosphatidylglycerophosphate (ditetradec-7-enoyl, n-C14:1)  (cytosol)
   Genes: 556259.3.peg.1066 or 556259.3.peg.3372

86. phosphatidylglycerol phosphate phosphatase (n-C14:1), EC 3.1.3.27
   Water + Phosphatidylglycerophosphate (ditetradec-7-enoyl, n-C14:1) => Phosphatidylglycerol (ditetradec-7-enoyl, n-C14:1) + hydrogenphosphate  (cytosol)
   Genes: 556259.3.peg.3370

87. Phosphatidylserine syntase (n-C14:1), EC 2.7.8.8
   CDP-1,2-ditetradec-7-enoylglycerol + L-serine => CMP + proton + phosphatidylserine (ditetradec-7-enoyl, n-C14:1)  (cytosol)
   Genes: 556259.3.peg.3978

88. Phosphatidylserine decarboxylase (n-C14:1), EC 4.1.1.65
   proton + phosphatidylserine (ditetradec-7-enoyl, n-C14:1) => Carbon dioxide + phosphatidylethanolamine (ditetradec-7-enoyl, n-C14:1)  (cytosol)
   Genes: 556259.3.peg.3977

89. 1-hexadecanoyl-sn-glycerol 3-phosphate O-acyltransferase (n-C16:0), EC 2.3.1.51
   1-hexadecanoyl-sn-glycerol 3-phosphate + Palmitoyl-ACP (n-C16:0ACP) => acyl carrier protein + 1,2-dihexadecanoyl-sn-glycerol 3-phosphate  (cytosol)
   Genes: 556259.3.peg.1068 or 556259.3.peg.632

90. 1-hexadec-7-enoyl-sn-glycerol 3-phosphate O-acyltransferase (n-C16:1), EC 2.3.1.51
   1-hexadec-9-enoyl-sn-glycerol 3-phosphate + cis-hexadec-9-enoyl-[acyl-carrier protein] (n-C16:1) => acyl carrier protein + 1,2-dihexadec-9-enoyl-sn-glycerol 3-phosphate  (cytosol)
   Genes: 556259.3.peg.1068 or 556259.3.peg.632

91. CDP-diacylglycerol synthetase (n-C16:1), EC 2.7.7.41
   CTP + proton + 1,2-dihexadec-9-enoyl-sn-glycerol 3-phosphate => CDP-1,2-dihexadec-9-enoylglycerol + Diphosphate  (cytosol)
   Genes: 556259.3.peg.1067 or 556259.3.peg.1487

92. Phosphatidylglycerol synthase (n-C16:1), EC 2.7.8.5
   CDP-1,2-dihexadec-9-enoylglycerol + Glycerol 3-phosphate => CMP + proton + Phosphatidylglycerophosphate (dihexadec-9-enoyl, n-C16:1)  (cytosol)
   Genes: 556259.3.peg.1066 or 556259.3.peg.3372

93. phosphatidylglycerol phosphate phosphatase (n-C16:1), EC 3.1.3.27
   Water + Phosphatidylglycerophosphate (dihexadec-9-enoyl, n-C16:1) => Phosphatidylglycerol (dihexadec-9-enoyl, n-C16:1) + hydrogenphosphate  (cytosol)
   Genes: 556259.3.peg.3370

94. Phosphatidylserine syntase (n-C16:1), EC 2.7.8.8
   CDP-1,2-dihexadec-9-enoylglycerol + L-serine => CMP + proton + phosphatidylserine (dihexadec-9-enoyl, n-C16:1)  (cytosol)
   Genes: 556259.3.peg.3978

95. Phosphatidylserine decarboxylase (n-C16:1), EC 4.1.1.65
   proton + phosphatidylserine (dihexadec-9-enoyl, n-C16:1) => Carbon dioxide + phosphatidylethanolamine (dihexadec-9enoyl, n-C16:1)  (cytosol)
   Genes: 556259.3.peg.3977

96. 1-octadecanoyl-sn-glycerol 3-phosphate O-acyltransferase (n-C18:0), EC 2.3.1.51
   1-octadecanoyl-sn-glycerol 3-phosphate + Octadecanoyl-ACP (n-C18:0ACP) => acyl carrier protein + 1,2-dioctadecanoyl-sn-glycerol 3-phosphate  (cytosol)
   Genes: 556259.3.peg.1068 or 556259.3.peg.632

97. 1-octadec-7-enoyl-sn-glycerol 3-phosphate O-acyltransferase (n-C18:1), EC 2.3.1.51
   1-octadec-11-enoyl-sn-glycerol 3-phosphate + cis-octadec-11-enoyl-[acyl-carrier protein] (n-C18:1) => acyl carrier protein + 1,2-dioctadec-11-enoyl-sn-glycerol 3-phosphate  (cytosol)
   Genes: 556259.3.peg.1068 or 556259.3.peg.632

98. CDP-diacylglycerol synthetase (n-C18:1), EC 2.7.7.41
   CTP + proton + 1,2-dioctadec-11-enoyl-sn-glycerol 3-phosphate => CDP-1,2-dioctadec-11-enoylglycerol + Diphosphate  (cytosol)
   Genes: 556259.3.peg.1067 or 556259.3.peg.1487

99. Phosphatidylglycerol synthase (n-C18:1), EC 2.7.8.5
   CDP-1,2-dioctadec-11-enoylglycerol + Glycerol 3-phosphate => CMP + proton + Phosphatidylglycerophosphate (dioctadec-11-enoyl, n-C18:1)  (cytosol)
   Genes: 556259.3.peg.1066 or 556259.3.peg.3372

100. phosphatidylglycerol phosphate phosphatase (n-C18:1), EC 3.1.3.27
   Water + Phosphatidylglycerophosphate (dioctadec-11-enoyl, n-C18:1) => Phosphatidylglycerol (dioctadec-11-enoyl, n-C18:1) + hydrogenphosphate  (cytosol)
   Genes: 556259.3.peg.3370

101. Phosphatidylserine syntase (n-C18:1), EC 2.7.8.8
   CDP-1,2-dioctadec-11-enoylglycerol + L-serine => CMP + proton + phosphatidylserine (dioctadec-11-enoyl, n-C18:1)  (cytosol)
   Genes: 556259.3.peg.3978

102. Phosphatidylserine decarboxylase (n-C18:1), EC 4.1.1.65
   proton + phosphatidylserine (dioctadec-11-enoyl, n-C18:1) => Carbon dioxide + phosphatidylethanolamine (dioctadec-11-enoyl, n-C18:1)  (cytosol)
   Genes: 556259.3.peg.3977

103. 6-carboxyhexanoate-CoA ligase, EC 6.2.1.14
   ATP + Coenzyme A + Pimelate => AMP + Pimeloyl-CoA + Diphosphate  (cytosol)

104. Glycerophosphodiester Phosphodiesterase (Glycerophosphocholine), EC 3.1.4.2, 3.1.4.46
   sn-Glycero-3-phosphocholine + Water => Choline + Glycerol 3-phosphate + proton  (cytosol)
   Genes: 556259.3.peg.2693 or 556259.3.peg.3025 or 556259.3.peg.4169 or 556259.3.peg.665

105. Glycerol-3-Phosphate Dehydrogenase (NAD), EC 1.1.1.94
   Glycerol 3-phosphate + Nicotinamide adenine dinucleotide <=> Dihydroxyacetone phosphate + proton + Nicotinamide adenine dinucleotide - reduced  (cytosol)
   Genes: 556259.3.peg.3880

106. Alkaline Phosphatase, EC 3.1.3.1
   Dihydroxyacetone phosphate + Water => glycerone + hydrogenphosphate  (cytosol)
   Genes: 556259.3.peg.1159 or 556259.3.peg.2573

107. glycerol-3-phosphate dehydrogenase (NADP), EC 1.1.1.94
   Glycerol 3-phosphate + Nicotinamide adenine dinucleotide phosphate => Dihydroxyacetone phosphate + proton + Nicotinamide adenine dinucleotide phosphate - reduced  (cytosol)
   Genes: 556259.3.peg.3880

108. Glycerophosphodiester phosphodiesterase (Glycerophosphoethanolamine), EC 3.1.4.46
   sn-Glycero-3-phosphoethanolamine + Water => Ethanolamine + Glycerol 3-phosphate + proton  (cytosol)
   Genes: 556259.3.peg.2693 or 556259.3.peg.3025 or 556259.3.peg.4169 or 556259.3.peg.665

109. Glycerophosphodiester phosphodiesterase (Glycerophosphoglycerol), EC 3.1.4.46
   Glycerophosphoglycerol + Water => Glycerol 3-phosphate + Glycerol + proton  (cytosol)
   Genes: 556259.3.peg.2693 or 556259.3.peg.3025 or 556259.3.peg.4169 or 556259.3.peg.665

Subsystem: Glycerophospholipid metabolism